RNA polymerase in Trichocoleus desertorum NBK24

Genome GCF_030409055.1 (Cyanobacteriota); 7 of 16 orthologous groups present.

- RpoA, DNA-directed RNA polymerase, alpha subunit/40 kD subunit (COG0202): PH595_RS06050 (WP_315871026.1, 322 aa), PH595_RS23990 (WP_290228568.1, 82 aa)
- RpoB, DNA-directed RNA polymerase, beta subunit/140 kD subunit (COG0085): PH595_RS06295 (WP_290227159.1, 1099 aa)
- RpoC, DNA-directed RNA polymerase, beta' subunit/160 kD subunit (COG0086): PH595_RS06285 (WP_290227156.1, 1330 aa), PH595_RS06290 (WP_290227158.1, 624 aa)
- RpoD, DNA-directed RNA polymerase, sigma subunit (sigma70/sigma32) (COG0568): PH595_RS05845 (WP_290227059.1, 380 aa), PH595_RS10115 (WP_290227993.1, 415 aa), PH595_RS12875 (WP_290221127.1, 329 aa), PH595_RS15910 (WP_290222066.1, 411 aa), PH595_RS21440 (WP_290223991.1, 318 aa)
- RpoE, DNA-directed RNA polymerase specialized sigma subunit, sigma24 family (COG1595): PH595_RS01950 (WP_290226022.1, 226 aa), PH595_RS21055 (WP_290223881.1, 219 aa)
- RpoZ, DNA-directed RNA polymerase, subunit K/omega (COG1758): PH595_RS02915 (WP_190437156.1, 75 aa)
- FliA, DNA-directed RNA polymerase specialized sigma subunit (COG1191): PH595_RS13050 (WP_290221226.1, 260 aa), PH595_RS14775 (WP_290221680.1, 260 aa), PH595_RS17990 (WP_290228529.1, 258 aa), PH595_RS21790 (WP_290224069.1, 259 aa)
Not found in this genome: RpoE (COG3343), RpoEps (COG5503), RpoF (COG1460), RpoN (COG1508), RPB5 (COG2012), RPB7 (COG1095), RPB9 (COG1594), RPB11 (COG1761), RPC10 (COG1996)
